Organism: Ureibacillus thermophilus. Proteins placed by automatic annotation (unreviewed entries).

Sub-pathway: menaquinol from 1,4-dihydroxy-2-naphthoate
Step 1 of 2: 1,4-dihydroxy-2-naphthoate polyprenyltransferase (EC 2.5.1.74). Genes: menA (DKZ56_01165, A0A4P6UNV0)
  an all-trans-polyprenyl diphosphate + 1,4-dihydroxy-2-naphthoate + H(+) = a 2-demethylmenaquinol + CO2 + diphosphate [RHEA:26478]
Step 2 of 2: demethylmenaquinone methyltransferase (EC 2.1.1.163). Genes: menG (DKZ56_08235, A0A4P6UV91)
  a 2-demethylmenaquinol + S-adenosyl-L-methionine = a menaquinol + S-adenosyl-L-homocysteine + H(+) [RHEA:42640]

Not placed at a step:
Member: o-succinylbenzoate synthase (EC 4.2.1.113). Genes: menC (DKZ56_01555, A0A4P6US66)
  (1R,6R)-6-hydroxy-2-succinyl-cyclohexa-2,4-diene-1-carboxylate = 2-succinylbenzoate + H2O [RHEA:10196]
Member: o-succinylbenzoate--CoA ligase (EC 6.2.1.26). Genes: menE (DKZ56_12380, A0A4P6UTP2)
  2-succinylbenzoate + ATP + CoA = 2-succinylbenzoyl-CoA + AMP + diphosphate [RHEA:17009]
Member: 2-succinyl-5-enolpyruvyl-6-hydroxy-3-cyclohexene-1-carboxylic-acid synthase (EC 2.2.1.9). Genes: menD (DKZ56_12395, A0A4P6UWG5)
  isochorismate + 2-oxoglutarate + H(+) = 5-enolpyruvoyl-6-hydroxy-2-succinyl-cyclohex-3-ene-1-carboxylate + CO2 [RHEA:25593]
Member: 2-succinyl-6-hydroxy-2,4-cyclohexadiene-1-carboxylate synthase (EC 4.2.99.20). Genes: menH (DKZ56_12390, A0A4P6UVN8)
  5-enolpyruvoyl-6-hydroxy-2-succinyl-cyclohex-3-ene-1-carboxylate = (1R,6R)-6-hydroxy-2-succinyl-cyclohexa-2,4-diene-1-carboxylate + pyruvate [RHEA:25597]
Member: 1,4-dihydroxy-2-naphthoyl-CoA synthase (EC 4.1.3.36). Genes: menB (DKZ56_12385, A0A4P6UTV7)
  2-succinylbenzoyl-CoA + H(+) = 1,4-dihydroxy-2-naphthoyl-CoA + H2O [RHEA:26562]

Pathway: menaquinone biosynthesis (quinol/quinone metabolism) in Ureibacillus thermophilus.
